# Amino acid metabolism > glutamate group amino acid biosynthesis > glutamate-derived amino acids > gamma-aminobutyrate (GABA) > GABA transporter (GAT)

Organism: Manihot esculenta
Source: MapMan bin assignment (MapMan store resource 540)

Genes assigned to this bin (5):
- LOC110611263 (GABA transporter 1)
- LOC110612779 (GABA transporter 1)
- LOC110625152 (GABA transporter 1)
- LOC110627276 (probable GABA transporter 2)
- manes.s080700

Identifier: 4.1.1.3.2
Parent bin: Amino acid metabolism > glutamate group amino acid biosynthesis > glutamate-derived amino acids > gamma-aminobutyrate (GABA)
